Organism: Canis familiaris

Inferred computationally, by protein orthology, from the curated human pathway; names of forms and residue numbers follow that pathway's proteins.

Steps, following the curated links (steps without a link are placed after those that make their inputs):

1. Phosphorylation of CRMPs by Cdk5
Inputs: CRMP's tetramers [cytosol] + 4 ATP [cytosol] + Sema3A:Nrp-1:PlexinA:Fyn:pCdk5 [plasma membrane]
Outputs: Sema3A:Nrp-1:PlexinA:Fyn:Cdk5:pCRMP's [plasma membrane] + 4 ADP [cytosol]
Catalysed by: Sema3A:Nrp-1:PlexinA:Fyn:pCdk5 [plasma membrane], protein serine/threonine kinase activity (active unit: p-Y15-CDK5) (EC 2.7.11.-)
Where:
  CRMP's tetramers = complex of 4 CRMP's 1-5
  CRMP's 1-5 = any of CRMP1, DPYSL2, DPYSL3, DPYSL4, DPYSL5
  Sema3A:Nrp-1:PlexinA:Fyn:pCdk5 = complex of Sema3A dimer, NRP1:PlexinA1-4:FYN:pCdk5:p53
  Sema3A dimer = complex of 2 SEMA3A
  NRP1:PlexinA1-4:FYN:pCdk5:p53 = complex of PlexinA1-4:FYN:pCdk5:p35, NRP1
  PlexinA1-4:FYN:pCdk5:p35 = complex of Fyn:pCdk5:p35, Plexin-A1-4
  Fyn:pCdk5:p35 = complex of FYN, p-Y15-CDK5:p35
  p-Y15-CDK5:p35 = complex of MyrG-CDK5R1(2-307), p-Y15-CDK5
  MyrG-CDK5R1(2-307): with N-myristoylglycine at 2
  p-Y15-CDK5: with O4'-phospho-L-tyrosine at 15
  Plexin-A1-4 = any of PLXNA1 (CHCHD6), PLXNA3, PLXNA4
  Sema3A:Nrp-1:PlexinA:Fyn:Cdk5:pCRMP's = complex of Sema3A dimer, NRP1:PlexinA1-4:FYN:Cdk5:p53:p-CRMP tetramers
  NRP1:PlexinA1-4:FYN:Cdk5:p53:p-CRMP tetramers = complex of NRP1, PlexinA1-4:FYN:Cdk5:p35:p-CRMP tetramers
  PlexinA1-4:FYN:Cdk5:p35:p-CRMP tetramers = complex of Fyn:pCdk5:p35, Plexin-A1-4, p-CRMP tetramers
  p-CRMP tetramers = complex of 4 Cdk5 phosphorylated CRMP1-5
  Cdk5 phosphorylated CRMP1-5 = any of phospho-CRMP1 {O-phospho-L-serine at 522}, phospho-DPYSL2 {O-phospho-L-serine at 522}, phospho-DPYSL4, phospho-DPYSL3 {O-phospho-L-serine at 522}, phospho-DPYSL5
  phospho-DPYSL4: with O-phospho-L-serine at 544
  phospho-DPYSL5: with O-phospho-L-serine at 534
References, PMID: 17607942, 14685275, 12372285
Next: step 2

2. Phosphorylation of CRMPs by GSK3beta
Inputs: Sema3A:Nrp-1:PlexinA:Fyn:Cdk5:pCRMP's [plasma membrane] + 9 ATP [cytosol]
Outputs: Sema3A:Nrp-1:PlexinA:Fyn:Cdk5:pCRMP's [plasma membrane] + 9 ADP [cytosol]
Catalysed by: GSK3B [cytosol], protein serine/threonine kinase activity (EC 2.7.11.-)
References, PMID: 15652488, 17607942, 15676027

3. Tyrosine phosphorylation of CRMPs by Fes
Inputs: CRMP's tetramers [cytosol] + Sema3A:NRP-1:pPlexin-A:Fyn:Fes [plasma membrane] + 5 ATP [cytosol]
Outputs: Sema3A:NP-1:Plexin-A:Fes:CRMP [plasma membrane] + 5 ADP [cytosol]
Catalysed by: FES [cytosol], protein tyrosine kinase activity (EC 2.7.10.2)
Where:
  Sema3A:NRP-1:pPlexin-A:Fyn:Fes = complex of Sema3A:NRP-1:pPlexin-A:fyn, FES
  Sema3A:NRP-1:pPlexin-A:fyn = complex of NRP1:p-Plexin-A1-4:FYN, Sema3A dimer
  NRP1:p-Plexin-A1-4:FYN = complex of FYN, NRP1, p-Plexin-A1-4
  p-Plexin-A1-4 = any of p-Y-PLXNA1 (CHCHD6), p-Y-PLXNA3, p-Y-PLXNA4
  p-Y-PLXNA1 (CHCHD6): with O4'-phospho-L-tyrosine
  p-Y-PLXNA3: with O4'-phospho-L-tyrosine
  p-Y-PLXNA4: with O4'-phospho-L-tyrosine
  Sema3A:NP-1:Plexin-A:Fes:CRMP = complex of Sema3A:NRP-1:pPlexin-A:Fyn:Fes, pCRMP's tertramers (Y499)
  pCRMP's tertramers (Y499) = complex of 4 Fes phosphorylated CRMP's 1-5
  Fes phosphorylated CRMP's 1-5 = any of p-Y-CRMP1, p-Y-DPYSL2, p-Y-DPYSL4, p-Y-DPYSL3, p-Y-DPYSL5
  p-Y-CRMP1: with O4'-phospho-L-tyrosine
  p-Y-DPYSL2: with O4'-phospho-L-tyrosine
  p-Y-DPYSL4: with O4'-phospho-L-tyrosine
  p-Y-DPYSL3: with O4'-phospho-L-tyrosine
  p-Y-DPYSL5: with O4'-phospho-L-tyrosine
References, PMID: 12093729, 17607944, 17607942

Genes (15): CDK5, CDK5R1, CHCHD6, CRMP1, DPYSL2, DPYSL3, DPYSL4, DPYSL5, FES, FYN, GSK3B, NRP1, PLXNA3, PLXNA4, SEMA3A

Name of the pathway: CRMPs in Sema3A signaling
Reactome R-CFA-399956

Part of: Semaphorin interactions

References, PMID: 17607942